FAD biosynthesis in Achromobacter dolens

Class: Cofactor biosynthesis. Proteins placed by automatic annotation (unreviewed entries).

Sub-pathway: FAD from FMN
Step 1 of 1: FAD synthase (EC 2.7.7.2); riboflavin kinase (EC 2.7.1.26). Genes: ribF (LMG26841_00720, A0A6S7C913)
  FMN + ATP + H(+) = FAD + diphosphate [RHEA:17237]
  riboflavin + ATP = FMN + ADP + H(+) [RHEA:14357]
